(S)-allantoin degradation in Pocillopora damicornis

Class: Nitrogen metabolism. Proteins placed by automatic annotation (unreviewed entries).

Sub-pathway: allantoate from (S)-allantoin
Step 1 of 1: allantoinase (EC 3.5.2.5). Genes: pdam_00010577 (A0A3M6UUG5)
  (S)-allantoin + H2O = allantoate + H(+) [RHEA:17029]
